Riboflavin metabolism in Actinomadura kijaniata NBRC 14229
Subsystem of EMBL GEMs Actinomadura kijaniata NBRC 14229, a genome-scale metabolic model of Actinomadura kijaniata NBRC 14229. It holds 3 reactions and 3 genes.
The model file names no subsystems; reactions are grouped by the subsystem or pathway that their identifiers have in BiGG, VMH, KEGG or MetaCyc, so a group may be only a fragment of its pathway.

1. ACP1 FMN (ACP1_FMN), EC 3.1.3.2
   FMN + H2O → Phosphate + Riboflavin  (cytosol)
   Genes: WP_083999488.1

2. GTP cyclohydrolase II (GTPCII)
   GTP + 3 H2O → Formate + 2 H+ + Diphosphate + 2 5 Diamino 6 hydroxy 4 5 phosphoribosylamino pyrimidine  (cytosol)
   Genes: WP_067811322.1

3. Diaminohydroxyphosphoribosylaminopyrimidine deaminase (DHPPDA)
   H+ + H2O + 2 5 Diamino 6 hydroxy 4 5 phosphoribosylamino pyrimidine → 5-Amino-6-(5'-phosphoribosylamino)uracil + Ammonium  (cytosol)
   Genes: WP_067832171.1